Cytochrome P450 11B1 (Cytochrome P450 2D9, Cyp2d9, UniProt P11714)

Organism: Mus musculus
EC: 1.14.14.1

Reactions catalysed:
Corticosterone + Oxygen + Reduced adrenal ferredoxin => 18-Hydroxycorticosterone + Water + Oxidized adrenal ferredoxin
Deoxycorticosterone + Oxygen + Reduced adrenal ferredoxin => Corticosterone + Water + Oxidized adrenal ferredoxin
17-Hydroxyprogesterone + Oxygen + Reduced adrenal ferredoxin => 21-Deoxycortisol + Water + Oxidized adrenal ferredoxin
Cortexolone + Oxygen + Reduced adrenal ferredoxin => Cortisol + Water + Oxidized adrenal ferredoxin
17α,21-Dihydroxypregnenolone + Oxygen + Reduced adrenal ferredoxin => 11b,17a,21-Trihydroxypreg-nenolone + Water + Oxidized adrenal ferredoxin
2 Reduced adrenal ferredoxin + Androstenedione + Oxygen + 2 Hydrogen Ion => 11b-Hydroxyandrost-4-ene-3,17-dione + 2 Oxidized adrenal ferredoxin + Water

Function:
Cytochromes P450 are a group of heme-thiolate monooxygenases. In liver microsomes, this enzyme is involved in an NADPH-dependent electron transport pathway. It oxidizes a variety of structurally unrelated compounds, including steroids, fatty acids, and xenobiotics.